Organism: Theobroma cacao
Source: CocoaCyc enzyme list, placed on PMN pathways by enzyme name (computationally predicted pathway/genome database)

Reactions in order:
1. geranyl diphosphate + 7 3-methylbut-3-en-1-yl diphosphate => all-trans-nonaprenyl diphosphate + 7 diphosphate (EC 2.5.1.84)
   enzyme: solanesyl diphosphate synthase, encoded by Thecc.07G140500

Genes (1): Thecc.07G140500

Pathway name: nonaprenyl diphosphate biosynthesis I

Identifier: PWY-5805
Synonyms: solanesyl diphosphate biosynthesis; solanesyl pyrophosphate biosynthesis
Pathway class: All-trans Polyprenyl Diphosphate Biosynthesis
Part of: superpathway of plastoquinol biosynthesis
Linked pathways: all-trans-nonaprenyl diphosphate -> demethylmenaquinol-9 biosynthesis; all-trans-nonaprenyl diphosphate -> demethylmenaquinol-9 biosynthesis
Evidence in the reference record: experimental

Summary (from the reference record of this pathway):
Summary from MetaCyc: Isoprenoids are among the most diverse and widely distributed natural compounds. They include both essential products (sterols, quinones, prenylated proteins, chlorophylls) and secondary metabolites (plant terpenoids and hormones) [PMID 15024605]. In this pathway geranyl diphosphate and multiple units of isopentenyl diphosphate (IPP) undergo a series of polymerizations to form a polyisoprenoid chain of nine units, known as all-trans-nonaprenyl diphosphate or solanesyl diphosphate. The sequential addition of isoprenyl units to geranyl diphosphate is performed by polyprenyl diphosphate synthase enzymes such as the Rhodobacter capsulatus enzyme solanesyl diphosphate synthase. Isoprenoid units are added to a maximal length that is determined by the specific enzyme. Most organisms generate polyprenyl chains of predominantly one length. Once completed, the polyprenyl chain is incorporated into other molecules, such as quinones. On the other hand, the enzyme that attaches the polyprenyl chain to the quinone precursor molecule does not have a preference towards a particular length. Thus, the length of the polyprenyl chain in the mature quinone molecule is determined by the predominant polyprenyl diphosphate synthase enzyme of the organism. Quinones with nine isoprenyl units in the side chains are very common. They are the predominant form of plastoquinones, found in green plants and cyanobacteria, and are the major quinones in some large Gram-negative and Gram-positive genera, including the Pseudomonads and the Streptococci. For a review detailing the distribution of polyprenyl chain length in different bacteria, see [PMID 7022156]. Nine-isoprenyl quinones are also found in many animals, including the rat.
